Organism: Rynchops niger. Proteins placed by automatic annotation (unreviewed entries).

Sub-pathway: creatine from L-arginine and glycine
Step 1 of 2: glycine amidinotransferase (EC 2.1.4.1). Genes: Gatm (RYNNIG_R06128, A0A7L1JIJ3)
  L-arginine + glycine = guanidinoacetate + L-ornithine [RHEA:13201]

Pathway: creatine biosynthesis (amine and polyamine biosynthesis) in Rynchops niger.
